Transport, Outer Membrane Porin in Algiphilus aromaticivorans DG1253
Subsystem of EMBL GEMs Algiphilus aromaticivorans DG1253, a genome-scale metabolic model of Algiphilus aromaticivorans DG1253. It holds 78 reactions and 4 genes.
The model file names no subsystems; reactions are grouped by the subsystem or pathway that their identifiers have in BiGG, VMH, KEGG or MetaCyc, so a group may be only a fragment of its pathway.

- D-Glycerate 2-phosphate [extracellular space] <=> D-Glycerate 2-phosphate [periplasm]. D Glycerate 2 phosphate transport via diffusion extracellular to periplasm, encoded by WP_043772194.1.
- 3-Phospho-D-glycerate [extracellular space] <=> 3-Phospho-D-glycerate [periplasm]. 3 Phospho D glycerate transport via diffusion extracellular to periplasm, encoded by WP_043772194.1.
- Cis-Aconitate [extracellular space] <=> Cis-Aconitate [periplasm]. Cisaconitat transport via diffusion extracellular to periplasm, encoded by WP_043772194.1.
- Acetate [extracellular space] <=> Acetate [periplasm]. Acetate transport via diffusion (extracellular to periplasm), encoded by WP_043770934.1 or WP_043771576.1.
- D-Alanyl-D-alanine [extracellular space] <=> D-Alanyl-D-alanine [periplasm]. D-alanyl-D-alanine (DalaDala) transport via diffusion (extracellular to periplasm), no gene assigned.
- AMP [extracellular space] <=> AMP [periplasm]. AMP transport via diffusion (extracellular to periplasm), no gene assigned.
- N-Acetyl-D-glucosamine(anhydrous)N-Acetylmuramic acid [extracellular space] <=> N-Acetyl-D-glucosamine(anhydrous)N-Acetylmuramic acid [periplasm]. GlcNAc-anhMurNAc transport via diffusion (extracellular to periplasm), no gene assigned.
- Arsenite [extracellular space] <=> Arsenite [periplasm]. Arsenite transport via diffusion (extracellular to periplasm), no gene assigned.
- L-Aspartate [extracellular space] <=> L-Aspartate [periplasm]. L-aspartate transport via diffusion (extracellular to periplasm), no gene assigned.
- Butyrate (n-C4:0) [extracellular space] <=> Butyrate (n-C4:0) [periplasm]. Butyrate transport via diffusion (extracellular to periplasm), encoded by WP_043770934.1 or WP_043771576.1.
- Calcium [extracellular space] <=> Calcium [periplasm]. Calcium (Ca+2) transport via diffusion (extracellular to periplasm) (EC 3.6.3.8), encoded by WP_043770934.1 or WP_043771576.1.
- Cadmium [extracellular space] <=> Cadmium [periplasm]. Cadmium (Cd+2) transport via diffusion (extracellular to periplasm), encoded by WP_043770934.1 or WP_043771576.1.
- Choline [extracellular space] <=> Choline [periplasm]. Choline transport via diffusion (extracellular to periplasm), no gene assigned.
- Cellobiose [extracellular space] <=> Cellobiose [periplasm]. Cellobiose transport transport via diffusion extracellular to periplasm, encoded by WP_043772194.1.
- Cellobiose [periplasm] => Cellobiose [cytosol]. Cellobiose transport via permease, no gene assigned.
- Chloride [extracellular space] <=> Chloride [periplasm]. Chloride (Cl-1) transport via diffusion (extracellular to periplasm), encoded by WP_043770934.1 or WP_043771576.1.
- CMP [extracellular space] <=> CMP [periplasm]. CMP transport via diffusion (extracellular to periplasm), no gene assigned.
- CO2 [extracellular space] <=> CO2 [periplasm]. CO2 transport via diffusion (extracellular to periplasm), encoded by WP_043770934.1 or WP_043771576.1.
- Co2+ [extracellular space] <=> Co2+ [periplasm]. Cobalt (Co+2) transport via diffusion (extracellular to periplasm), encoded by WP_043770934.1 or WP_043771576.1.
- Cu2+ [extracellular space] <=> Cu2+ [periplasm]. Copper (Cu+2) transport via diffusion (extracellular to periplasm), encoded by WP_043770934.1 or WP_043771576.1.
- Cu+ [extracellular space] <=> Cu+ [periplasm]. Copper (Cu+1) transport via diffusion (extracellular to periplasm), encoded by WP_043770934.1 or WP_043771576.1.
- L-Cysteine [extracellular space] <=> L-Cysteine [periplasm]. L-cysteine transport via diffusion (extracellular to periplasm), no gene assigned.
- Cytidine [extracellular space] <=> Cytidine [periplasm]. Cytidine transport via diffusion (extracellular to periplasm), no gene assigned.
- DAMP [extracellular space] <=> DAMP [periplasm]. DAMP transport via diffusion (extracellular to periplasm), no gene assigned.
- D Arabinose [extracellular space] <=> D Arabinose [periplasm]. D-arabinose transport via diffusion (extracellular to periplasm), encoded by WP_043772194.1.
- Decanoate (n-C10:0) [extracellular space] <=> Decanoate (n-C10:0) [periplasm]. Decanoate transport via diffusion (extracellular to periplasm), no gene assigned.
- DCMP [extracellular space] <=> DCMP [periplasm]. DCMP transport via diffusion (extracellular to periplasm), no gene assigned.
- Deoxyribose [extracellular space] <=> Deoxyribose [periplasm]. Deoxyribose transport via diffusion extracellular to periplasm, encoded by WP_043772194.1.
- DTMP [extracellular space] <=> DTMP [periplasm]. DTMP transport via diffusion (extracellular to periplasm), no gene assigned.
- Ethanol [extracellular space] <=> Ethanol [periplasm]. Ethanol transport via diffusion (extracellular to periplasm), encoded by WP_043770934.1 or WP_043771576.1.
- Formaldehyde [extracellular space] <=> Formaldehyde [periplasm]. Formaldehyde transport via diffusion (extracellular to periplasm), no gene assigned.
- Fe2+ [extracellular space] <=> Fe2+ [periplasm]. Iron (II) transport via diffusion (extracellular to periplasm), encoded by WP_043770934.1 or WP_043771576.1.
- Fe3+ [extracellular space] <=> Fe3+ [periplasm]. Iron (III) transport via diffusion (extracellular to periplasm), encoded by WP_043770934.1 or WP_043771576.1.
- Formamide [extracellular space] <=> Formamide [periplasm]. Formamide transport via diffusion extracellular to periplasm, encoded by WP_043772194.1.
- Formate [extracellular space] <=> Formate [periplasm]. Formate transport via diffusion (extracellular to periplasm), encoded by WP_043770934.1 or WP_043771576.1.
- Sn-Glycero-3-phosphoethanolamine [extracellular space] <=> Sn-Glycero-3-phosphoethanolamine [periplasm]. Glycero-3-phosphoethanolamine transport via diffusion (extracellular to periplasm), no gene assigned.
- D-Gluconate [extracellular space] <=> D-Gluconate [periplasm]. D-gluconate transport via diffusion (extracellular to periplasm), no gene assigned.
- D-Glucose [extracellular space] <=> D-Glucose [periplasm]. Glucose transport via diffusion (extracellular to periplasm), no gene assigned.
- D-Glucuronate [extracellular space] <=> D-Glucuronate [periplasm]. D-glucuronat transport via diffusion (extracellular to periplasm), encoded by WP_043770934.1 or WP_043771576.1.
- Glycerol [extracellular space] <=> Glycerol [periplasm]. Glycerol transport via diffusion (extracellular to periplasm), encoded by WP_043770934.1 or WP_043771576.1.
- GMP [extracellular space] <=> GMP [periplasm]. GMP transport via diffusion (extracellular to periplasm), no gene assigned.
- Guanosine [extracellular space] <=> Guanosine [periplasm]. Guanosine transport via diffusion (extracellular to periplasm), no gene assigned.
- H2O [extracellular space] <=> H2O [periplasm]. H2O transport via diffusion (extracellular to periplasm), encoded by WP_043770934.1 or WP_043771576.1 or WP_052368046.1 (can also be spontaneous).
- H2 [extracellular space] <=> H2 [periplasm]. Hydrogen transport via diffusion (extracellular to periplasm), encoded by WP_043770934.1 or WP_043771576.1.
- H+ [extracellular space] <=> H+ [periplasm]. Proton transport via diffusion (extracellular to periplasm), encoded by WP_043770934.1 or WP_043771576.1.
- Hypoxanthine [extracellular space] <=> Hypoxanthine [periplasm]. Hypoxanthine transport via diffusion (extracellular to periplasm), encoded by WP_043770934.1 or WP_043771576.1.
- Isocitrate [extracellular space] <=> Isocitrate [periplasm]. Citrate transport via diffusion extracellular to periplasm, encoded by WP_043772194.1.
- L-Isoleucine [extracellular space] <=> L-Isoleucine [periplasm]. L-isoleucine transport via diffusion (extracellular to periplasm), encoded by WP_043770934.1 or WP_043771576.1.
- IMP [extracellular space] <=> IMP [periplasm]. IMP transport via diffusion (extracellular to periplasm), no gene assigned.
- Myo-Inositol [extracellular space] <=> Myo-Inositol [periplasm]. Inositol transport via diffusion (extracellular to periplasm), no gene assigned.
- Potassium [extracellular space] <=> Potassium [periplasm]. Potassium transport via diffusion (extracellular to periplasm), encoded by WP_043770934.1 or WP_043771576.1.
- L-Leucine [extracellular space] <=> L-Leucine [periplasm]. L-leucine transport via diffusion (extracellular to periplasm), encoded by WP_043770934.1 or WP_043771576.1.
- Methanol [extracellular space] <=> Methanol [periplasm]. Methanol transport via diffusion (extracellular to periplasm), encoded by WP_043770934.1 or WP_043771576.1.
- Magnesium [extracellular space] <=> Magnesium [periplasm]. Magnesium (Mg+2) transport via diffusion (extracellular to periplasm), encoded by WP_043770934.1 or WP_043771576.1.
- Mn2+ [extracellular space] <=> Mn2+ [periplasm]. Manganese (Mn+2) transport via diffusion (extracellular to periplasm), encoded by WP_043770934.1 or WP_043771576.1.
- Molybdate [extracellular space] <=> Molybdate [periplasm]. Molybdate transport via diffusion (extracellular to periplasm), encoded by WP_043770934.1 or WP_043771576.1.
- Sodium [extracellular space] <=> Sodium [periplasm]. Sodium transport via diffusion (extracellular to periplasm), encoded by WP_043770934.1 or WP_043771576.1.
- Ammonium [extracellular space] <=> Ammonium [periplasm]. Ammonia transport via diffusion (extracellular to periplasm), encoded by WP_043770934.1 or WP_043771576.1 (can also be spontaneous).
- Nickel [extracellular space] <=> Nickel [periplasm]. Nickel transport via diffusion (extracellular to periplasm), encoded by WP_043770934.1 or WP_043771576.1.
- Nitrite [extracellular space] <=> Nitrite [periplasm]. Nitrite transport via diffusion (extracellular to periplasm), encoded by WP_043770934.1 or WP_043771576.1.
- Nitrate [extracellular space] <=> Nitrate [periplasm]. Nitrate transport via diffusion (extracellular to periplasm), encoded by WP_043770934.1 or WP_043771576.1.
- Oxaloacetate [extracellular space] <=> Oxaloacetate [periplasm]. Oxaloacetate transport via diffusion extracellular to periplasm (EC 5.3.2.2), encoded by WP_043772194.1.
- Octanoate (n-C8:0) [extracellular space] <=> Octanoate (n-C8:0) [periplasm]. Octanoate transport via diffusion (extracellular to periplasm), no gene assigned.
- Phosphate [extracellular space] <=> Phosphate [periplasm]. Phosphate transport via diffusion (extracellular to periplasm), encoded by WP_043770934.1 or WP_043771576.1.
- Propionate (n-C3:0) [extracellular space] <=> Propionate (n-C3:0) [periplasm]. Propionate transport via diffusion, encoded by WP_043770934.1 or WP_043771576.1.
- L-Prolinylglycine [extracellular space] <=> L-Prolinylglycine [periplasm]. L-Prolinylglycine transport via diffusion (extracellular to periplasm), no gene assigned.
- Pyruvate [extracellular space] <=> Pyruvate [periplasm]. Pyruvate transport via diffusion (extracellular to periplasm), encoded by WP_043770934.1 or WP_043771576.1.
- Sulfate [extracellular space] <=> Sulfate [periplasm]. Sulfate transport via diffusion (extracellular to periplasm), encoded by WP_043770934.1 or WP_043771576.1.
- Spermidine [extracellular space] <=> Spermidine [periplasm]. Spermidine transport via diffusion (extracellular to periplasm), no gene assigned.
- Taurine [extracellular space] <=> Taurine [periplasm]. Taurine transport via diffusion (extracellular to periplasm), encoded by WP_043770934.1 or WP_043771576.1.
- Tetrathionate [extracellular space] <=> Tetrathionate [periplasm]. Tetrathionate transport via diffusion extracellular to periplasm, encoded by WP_043772194.1.
- Thymidine [extracellular space] <=> Thymidine [periplasm]. Thymidine transport via diffusion (extracellular to periplasm), no gene assigned.
- Thiosulfate [extracellular space] <=> Thiosulfate [periplasm]. Thiosulfate transport via diffusion (extracellular to periplasm), encoded by WP_043770934.1 or WP_043771576.1.
- UMP [extracellular space] <=> UMP [periplasm]. UMP transport via diffusion (extracellular to periplasm), no gene assigned.
- L-Valine [extracellular space] <=> L-Valine [periplasm]. L-valine transport via diffusion (extracellular to periplasm), encoded by WP_043770934.1 or WP_043771576.1.
- Xanthosine 5'-phosphate [extracellular space] <=> Xanthosine 5'-phosphate [periplasm]. XMP transport via diffusion (extracellular to periplasm), no gene assigned.
- Xanthosine [extracellular space] <=> Xanthosine [periplasm]. Xanthosine transport via diffusion (extracellular to periplasm), no gene assigned.
- Zinc [extracellular space] <=> Zinc [periplasm]. Zinc (Zn+2) transport via diffusion (extracellular to periplasm), encoded by WP_043770934.1 or WP_043771576.1.

Genes: WP_043772194.1, WP_043770934.1, WP_043771576.1, WP_052368046.1